# Carubv10016131m.g targets (part 1 of 2)

Organism: Capsella rubella
Source: PlantRegMap
Method: promoter scan with the factor's binding motif, no further support

Genes with the motif in their promoter (1638):
Carubv10015749m.g, Carubv10001104m.g, Carubv10027608m.g, Carubv10025477m.g, Carubv10002044m.g, Carubv10018812m.g, Carubv10025016m.g, Carubv10006758m.g, Carubv10015144m.g, Carubv10027282m.g, Carubv10012550m.g, Carubv10028620m.g, Carubv10018310m.g, Carubv10023185m.g, Carubv10021077m.g, Carubv10021931m.g, Carubv10018692m.g, Carubv10005912m.g, Carubv10023297m.g, Carubv10006104m.g, Carubv10021393m.g, Carubv10001835m.g, Carubv10007552m.g, Carubv10005283m.g, Carubv10027634m.g,
Carubv10025559m.g, Carubv10027459m.g, Carubv10011407m.g, Carubv10027020m.g, Carubv10007142m.g, Carubv10023789m.g, Carubv10024376m.g, Carubv10024278m.g, Carubv10010632m.g, Carubv10023626m.g, Carubv10001781m.g, Carubv10002870m.g, Carubv10011950m.g, Carubv10007704m.g, Carubv10010862m.g, Carubv10002884m.g, Carubv10015717m.g, Carubv10023172m.g, Carubv10005094m.g, Carubv10000099m.g, Carubv10002347m.g, Carubv10004867m.g, Carubv10019443m.g, Carubv10012734m.g, Carubv10020746m.g,
Carubv10025797m.g, Carubv10005848m.g, Carubv10027586m.g, Carubv10021045m.g, Carubv10016384m.g, Carubv10016212m.g, Carubv10005736m.g, Carubv10026379m.g, Carubv10010017m.g, Carubv10024501m.g, Carubv10018684m.g, Carubv10015016m.g, Carubv10001437m.g, Carubv10003974m.g, Carubv10005053m.g, Carubv10021164m.g, Carubv10025555m.g, Carubv10006784m.g, Carubv10005952m.g, Carubv10012824m.g, Carubv10019549m.g, Carubv10009148m.g, Carubv10023532m.g, Carubv10023236m.g, Carubv10000985m.g,
Carubv10016607m.g, Carubv10010948m.g, Carubv10016990m.g, Carubv10027745m.g, Carubv10008181m.g, Carubv10018550m.g, Carubv10003434m.g, Carubv10020708m.g, Carubv10003781m.g, Carubv10016367m.g, Carubv10013149m.g, Carubv10018996m.g, Carubv10001386m.g, Carubv10006871m.g, Carubv10013730m.g, Carubv10015728m.g, Carubv10007950m.g, Carubv10025221m.g, Carubv10012242m.g, Carubv10024781m.g, Carubv10002287m.g, Carubv10018785m.g, Carubv10003026m.g, Carubv10012052m.g, Carubv10018813m.g,
Carubv10004752m.g, Carubv10013038m.g, Carubv10002962m.g, Carubv10014143m.g, Carubv10013122m.g, Carubv10016049m.g, Carubv10002758m.g, Carubv10018266m.g, Carubv10015750m.g, Carubv10013605m.g, Carubv10024222m.g, Carubv10021065m.g, Carubv10021781m.g, Carubv10002915m.g, Carubv10007792m.g, Carubv10022164m.g, Carubv10018641m.g, Carubv10013589m.g, Carubv10024864m.g, Carubv10000404m.g, Carubv10010083m.g, Carubv10004681m.g, Carubv10010339m.g, Carubv10026580m.g, Carubv10026001m.g,
Carubv10004801m.g, Carubv10005532m.g, Carubv10003778m.g, Carubv10022180m.g, Carubv10005401m.g, Carubv10025795m.g, Carubv10010446m.g, Carubv10007403m.g, Carubv10000250m.g, Carubv10023905m.g, Carubv10014262m.g, Carubv10022585m.g, Carubv10007559m.g, Carubv10013380m.g, Carubv10027289m.g, Carubv10012820m.g, Carubv10000929m.g, Carubv10006863m.g, Carubv10006453m.g, Carubv10025556m.g, Carubv10016595m.g, Carubv10019090m.g, Carubv10017099m.g, Carubv10020969m.g, Carubv10028421m.g,
Carubv10001891m.g, Carubv10020443m.g, Carubv10019779m.g, Carubv10018232m.g, Carubv10004017m.g, Carubv10010154m.g, Carubv10024751m.g, Carubv10019471m.g, Carubv10025721m.g, Carubv10028260m.g, Carubv10024912m.g, Carubv10004361m.g, Carubv10018173m.g, Carubv10018778m.g, Carubv10002817m.g, Carubv10006164m.g, Carubv10021025m.g, Carubv10003442m.g, Carubv10014838m.g, Carubv10023233m.g, Carubv10006970m.g, Carubv10003618m.g, Carubv10018442m.g, Carubv10020517m.g, Carubv10015301m.g,
Carubv10024104m.g, Carubv10022578m.g, Carubv10016768m.g, Carubv10019744m.g, Carubv10028583m.g, Carubv10010623m.g, Carubv10007588m.g, Carubv10016236m.g, Carubv10016535m.g, Carubv10001575m.g, Carubv10013651m.g, Carubv10028186m.g, Carubv10020026m.g, Carubv10004123m.g, Carubv10002419m.g, Carubv10000461m.g, Carubv10014806m.g, Carubv10002412m.g, Carubv10006178m.g, Carubv10005839m.g, Carubv10014413m.g, Carubv10006124m.g, Carubv10025045m.g, Carubv10003885m.g, Carubv10005523m.g,
Carubv10028664m.g, Carubv10017084m.g, Carubv10019788m.g, Carubv10024684m.g, Carubv10014216m.g, Carubv10005175m.g, Carubv10003680m.g, Carubv10000256m.g, Carubv10026354m.g, Carubv10025602m.g, Carubv10006514m.g, Carubv10026081m.g, Carubv10025303m.g, Carubv10013067m.g, Carubv10028425m.g, Carubv10021822m.g, Carubv10016166m.g, Carubv10027264m.g, Carubv10003956m.g, Carubv10016334m.g, Carubv10022336m.g, Carubv10018766m.g, Carubv10000557m.g, Carubv10018938m.g, Carubv10026274m.g,
Carubv10012662m.g, Carubv10026323m.g, Carubv10006783m.g, Carubv10007835m.g, Carubv10020500m.g, Carubv10001699m.g, Carubv10000087m.g, Carubv10019563m.g, Carubv10014458m.g, Carubv10014043m.g, Carubv10003765m.g, Carubv10004912m.g, Carubv10002259m.g, Carubv10023131m.g, Carubv10011723m.g, Carubv10010962m.g, Carubv10005395m.g, Carubv10012480m.g, Carubv10019191m.g, Carubv10002352m.g, Carubv10004311m.g, Carubv10017838m.g, Carubv10024809m.g, Carubv10011148m.g, Carubv10022733m.g,
Carubv10011720m.g, Carubv10005941m.g, Carubv10023330m.g, Carubv10007605m.g, Carubv10011650m.g, Carubv10012882m.g, Carubv10026377m.g, Carubv10006502m.g, Carubv10023228m.g, Carubv10010614m.g, Carubv10007267m.g, Carubv10026048m.g, Carubv10020955m.g, Carubv10010192m.g, Carubv10017916m.g, Carubv10023749m.g, Carubv10007873m.g, Carubv10018125m.g, Carubv10000647m.g, Carubv10014979m.g, Carubv10006171m.g, Carubv10005011m.g, Carubv10005468m.g, Carubv10002114m.g, Carubv10019261m.g,
Carubv10017436m.g, Carubv10001749m.g, Carubv10016981m.g, Carubv10019100m.g, Carubv10013158m.g, Carubv10003202m.g, Carubv10004312m.g, Carubv10004997m.g, Carubv10025401m.g, Carubv10019054m.g, Carubv10001020m.g, Carubv10009741m.g, Carubv10004441m.g, Carubv10020839m.g, Carubv10008702m.g, Carubv10024449m.g, Carubv10028158m.g, Carubv10015605m.g, Carubv10025373m.g, Carubv10018624m.g, Carubv10019437m.g, Carubv10025199m.g, Carubv10007951m.g, Carubv10025099m.g, Carubv10006996m.g,
Carubv10021333m.g, Carubv10014965m.g, Carubv10018082m.g, Carubv10003168m.g, Carubv10011517m.g, Carubv10007919m.g, Carubv10028210m.g, Carubv10013769m.g, Carubv10028012m.g, Carubv10007571m.g, Carubv10018357m.g, Carubv10018908m.g, Carubv10003053m.g, Carubv10011567m.g, Carubv10023526m.g, Carubv10027317m.g, Carubv10010286m.g, Carubv10012000m.g, Carubv10014154m.g, Carubv10012195m.g, Carubv10009190m.g, Carubv10028221m.g, Carubv10004471m.g, Carubv10012311m.g, Carubv10023576m.g,
Carubv10026961m.g, Carubv10020980m.g, Carubv10010970m.g, Carubv10010631m.g, Carubv10005480m.g, Carubv10012577m.g, Carubv10006483m.g, Carubv10000540m.g, Carubv10019145m.g, Carubv10010328m.g, Carubv10021107m.g, Carubv10013910m.g, Carubv10024155m.g, Carubv10021601m.g, Carubv10012379m.g, Carubv10006349m.g, Carubv10027847m.g, Carubv10013619m.g, Carubv10019845m.g, Carubv10014800m.g, Carubv10006512m.g, Carubv10010993m.g, Carubv10017371m.g, Carubv10022446m.g, Carubv10008095m.g,
Carubv10005326m.g, Carubv10014709m.g, Carubv10004384m.g, Carubv10018666m.g, Carubv10016717m.g, Carubv10006562m.g, Carubv10012304m.g, Carubv10024059m.g, Carubv10002432m.g, Carubv10019593m.g, Carubv10002363m.g, Carubv10024603m.g, Carubv10009673m.g, Carubv10025057m.g, Carubv10023087m.g, Carubv10021479m.g, Carubv10000063m.g, Carubv10015672m.g, Carubv10021392m.g, Carubv10028549m.g, Carubv10016501m.g, Carubv10007465m.g, Carubv10016968m.g, Carubv10019194m.g, Carubv10002595m.g,
Carubv10009343m.g, Carubv10024835m.g, Carubv10010745m.g, Carubv10009211m.g, Carubv10003243m.g, Carubv10002211m.g, Carubv10022805m.g, Carubv10010038m.g, Carubv10002423m.g, Carubv10006751m.g, Carubv10018498m.g, Carubv10012649m.g, Carubv10023925m.g, Carubv10001918m.g, Carubv10007353m.g, Carubv10000005m.g, Carubv10012955m.g, Carubv10007693m.g, Carubv10010701m.g, Carubv10001281m.g, Carubv10026041m.g, Carubv10009426m.g, Carubv10025153m.g, Carubv10025161m.g, Carubv10017516m.g,
Carubv10013852m.g, Carubv10027917m.g, Carubv10006897m.g, Carubv10012854m.g, Carubv10011641m.g, Carubv10020044m.g, Carubv10027713m.g, Carubv10002360m.g, Carubv10006520m.g, Carubv10025297m.g, Carubv10014388m.g, Carubv10014377m.g, Carubv10012578m.g, Carubv10001582m.g, Carubv10000694m.g, Carubv10001061m.g, Carubv10004239m.g, Carubv10010977m.g, Carubv10015124m.g, Carubv10019314m.g, Carubv10011052m.g, Carubv10023485m.g, Carubv10005016m.g, Carubv10009046m.g, Carubv10021216m.g,
Carubv10008024m.g, Carubv10012531m.g, Carubv10007838m.g, Carubv10002791m.g, Carubv10022368m.g, Carubv10025641m.g, Carubv10016268m.g, Carubv10027939m.g, Carubv10028390m.g, Carubv10022362m.g, Carubv10003082m.g, Carubv10020589m.g, Carubv10020942m.g, Carubv10024335m.g, Carubv10018808m.g, Carubv10025898m.g, Carubv10012492m.g, Carubv10010693m.g, Carubv10011254m.g, Carubv10007297m.g, Carubv10006316m.g, Carubv10006978m.g, Carubv10017777m.g, Carubv10012928m.g, Carubv10027978m.g,
Carubv10015335m.g, Carubv10012821m.g, Carubv10018878m.g, Carubv10004111m.g, Carubv10006509m.g, Carubv10026908m.g, Carubv10020650m.g, Carubv10007269m.g, Carubv10008996m.g, Carubv10006991m.g, Carubv10022037m.g, Carubv10028379m.g, Carubv10003745m.g, Carubv10013028m.g, Carubv10011569m.g, Carubv10015965m.g, Carubv10014237m.g, Carubv10001946m.g, Carubv10027130m.g, Carubv10026684m.g, Carubv10001231m.g, Carubv10011733m.g, Carubv10021036m.g, Carubv10008290m.g, Carubv10025171m.g,
Carubv10016751m.g, Carubv10023339m.g, Carubv10010232m.g, Carubv10016215m.g, Carubv10019404m.g, Carubv10016136m.g, Carubv10022238m.g, Carubv10021839m.g, Carubv10009721m.g, Carubv10001903m.g, Carubv10009818m.g, Carubv10011891m.g, Carubv10015194m.g, Carubv10020584m.g, Carubv10005432m.g, Carubv10012294m.g, Carubv10012093m.g, Carubv10017784m.g, Carubv10016992m.g, Carubv10009543m.g, Carubv10022413m.g, Carubv10020204m.g, Carubv10027048m.g, Carubv10013499m.g, Carubv10022290m.g,
Carubv10024739m.g, Carubv10004942m.g, Carubv10001439m.g, Carubv10012641m.g, Carubv10024428m.g, Carubv10025425m.g, Carubv10001185m.g, Carubv10005860m.g, Carubv10006959m.g, Carubv10005208m.g, Carubv10003592m.g, Carubv10013280m.g, Carubv10027972m.g, Carubv10012282m.g, Carubv10009467m.g, Carubv10014346m.g, Carubv10008112m.g, Carubv10007859m.g, Carubv10022519m.g, Carubv10017276m.g, Carubv10026104m.g, Carubv10017651m.g, Carubv10019976m.g, Carubv10012118m.g, Carubv10010836m.g,
Carubv10026114m.g, Carubv10025196m.g, Carubv10003014m.g, Carubv10006635m.g, Carubv10001194m.g, Carubv10026307m.g, Carubv10006716m.g, Carubv10011910m.g, Carubv10020752m.g, Carubv10007224m.g, Carubv10006969m.g, Carubv10017533m.g, Carubv10011991m.g, Carubv10006580m.g, Carubv10027454m.g, Carubv10001392m.g, Carubv10014054m.g, Carubv10021213m.g, Carubv10022016m.g, Carubv10024009m.g, Carubv10009393m.g, Carubv10014189m.g, Carubv10010284m.g, Carubv10025036m.g, Carubv10024361m.g,
Carubv10005526m.g, Carubv10019283m.g, Carubv10011780m.g, Carubv10007687m.g, Carubv10010400m.g, Carubv10013068m.g, Carubv10019520m.g, Carubv10002487m.g, Carubv10028238m.g, Carubv10026633m.g, Carubv10008878m.g, Carubv10019326m.g, Carubv10020916m.g, Carubv10013645m.g, Carubv10021019m.g, Carubv10012518m.g, Carubv10007337m.g, Carubv10001573m.g, Carubv10012883m.g, Carubv10021277m.g, Carubv10011873m.g, Carubv10028633m.g, Carubv10012736m.g, Carubv10006372m.g, Carubv10019301m.g,
Carubv10001865m.g, Carubv10024795m.g, Carubv10023572m.g, Carubv10004922m.g, Carubv10022888m.g, Carubv10002122m.g, Carubv10014594m.g, Carubv10018283m.g, Carubv10014354m.g, Carubv10011637m.g, Carubv10008460m.g, Carubv10016363m.g, Carubv10010250m.g, Carubv10024294m.g, Carubv10019065m.g, Carubv10015232m.g, Carubv10018554m.g, Carubv10013219m.g, Carubv10003313m.g, Carubv10004154m.g, Carubv10007218m.g, Carubv10002799m.g, Carubv10023397m.g, Carubv10024388m.g, Carubv10028004m.g,
Carubv10000639m.g, Carubv10000135m.g, Carubv10019440m.g, Carubv10017002m.g, Carubv10021152m.g, Carubv10026066m.g, Carubv10025557m.g, Carubv10023402m.g, Carubv10000054m.g, Carubv10017487m.g, Carubv10026655m.g, Carubv10024589m.g, Carubv10007064m.g, Carubv10016093m.g, Carubv10007154m.g, Carubv10019640m.g, Carubv10016110m.g, Carubv10025920m.g, Carubv10006988m.g, Carubv10012318m.g, Carubv10016748m.g, Carubv10006418m.g, Carubv10011165m.g, Carubv10008839m.g, Carubv10015984m.g,
Carubv10020747m.g, Carubv10024291m.g, Carubv10021370m.g, Carubv10016988m.g, Carubv10028293m.g, Carubv10023383m.g, Carubv10015486m.g, Carubv10004948m.g, Carubv10018085m.g, Carubv10027918m.g, Carubv10025688m.g, Carubv10009701m.g, Carubv10022269m.g, Carubv10028230m.g, Carubv10024575m.g, Carubv10015917m.g, Carubv10022358m.g, Carubv10005256m.g, Carubv10027721m.g, Carubv10026057m.g, Carubv10026188m.g, Carubv10019204m.g, Carubv10013721m.g, Carubv10004945m.g, Carubv10026832m.g,
Carubv10003741m.g, Carubv10006325m.g, Carubv10011921m.g, Carubv10003938m.g, Carubv10002248m.g, Carubv10007060m.g, Carubv10014075m.g, Carubv10026905m.g, Carubv10013019m.g, Carubv10013250m.g, Carubv10018185m.g, Carubv10022434m.g, Carubv10026477m.g, Carubv10014788m.g, Carubv10016487m.g, Carubv10009911m.g, Carubv10019019m.g, Carubv10002002m.g, Carubv10024054m.g, Carubv10019916m.g, Carubv10009978m.g, Carubv10026680m.g, Carubv10005873m.g, Carubv10026791m.g, Carubv10016664m.g,
Carubv10002982m.g, Carubv10025635m.g, Carubv10014476m.g, Carubv10023111m.g, Carubv10020556m.g, Carubv10005572m.g, Carubv10005435m.g, Carubv10025760m.g, Carubv10022598m.g, Carubv10012122m.g, Carubv10015785m.g, Carubv10027086m.g, Carubv10026004m.g, Carubv10004465m.g, Carubv10023063m.g, Carubv10015985m.g, Carubv10025869m.g, Carubv10026787m.g, Carubv10016532m.g, Carubv10026535m.g, Carubv10005405m.g, Carubv10002162m.g, Carubv10003594m.g, Carubv10003513m.g, Carubv10023852m.g,
Carubv10025316m.g, Carubv10015782m.g, Carubv10005636m.g, Carubv10025013m.g, Carubv10024282m.g, Carubv10027737m.g, Carubv10011808m.g, Carubv10023671m.g, Carubv10015876m.g, Carubv10017885m.g, Carubv10016365m.g, Carubv10010492m.g, Carubv10004104m.g, Carubv10011923m.g, Carubv10028208m.g, Carubv10011145m.g, Carubv10007258m.g, Carubv10025532m.g, Carubv10004355m.g, Carubv10003848m.g, Carubv10024360m.g, Carubv10025052m.g, Carubv10022296m.g, Carubv10010207m.g, Carubv10005216m.g,
Carubv10007780m.g, Carubv10027262m.g, Carubv10008983m.g, Carubv10009203m.g, Carubv10020141m.g, Carubv10006361m.g, Carubv10006654m.g, Carubv10011141m.g, Carubv10021988m.g, Carubv10011348m.g, Carubv10014459m.g, Carubv10019064m.g, Carubv10003947m.g, Carubv10028319m.g, Carubv10015033m.g, Carubv10004978m.g, Carubv10020674m.g, Carubv10012815m.g, Carubv10003257m.g, Carubv10024125m.g, Carubv10009348m.g, Carubv10006918m.g, Carubv10014742m.g, Carubv10007820m.g, Carubv10000949m.g,
Carubv10017847m.g, Carubv10024720m.g, Carubv10020827m.g, Carubv10005951m.g, Carubv10023338m.g, Carubv10001473m.g, Carubv10006320m.g, Carubv10011015m.g, Carubv10004668m.g, Carubv10012310m.g, Carubv10010801m.g, Carubv10002221m.g, Carubv10018344m.g, Carubv10023934m.g, Carubv10016400m.g, Carubv10006487m.g, Carubv10007776m.g, Carubv10020251m.g, Carubv10011185m.g, Carubv10020820m.g, Carubv10011255m.g, Carubv10018386m.g, Carubv10002514m.g, Carubv10003775m.g, Carubv10004925m.g,
Carubv10015409m.g, Carubv10014445m.g, Carubv10009507m.g, Carubv10024944m.g, Carubv10005610m.g, Carubv10026171m.g, Carubv10009176m.g, Carubv10025645m.g, Carubv10018653m.g, Carubv10024543m.g, Carubv10026040m.g, Carubv10001944m.g, Carubv10024992m.g, Carubv10015155m.g, Carubv10026729m.g, Carubv10002705m.g, Carubv10027171m.g, Carubv10021337m.g, Carubv10000280m.g, Carubv10007591m.g, Carubv10014569m.g, Carubv10004582m.g, Carubv10003263m.g, Carubv10020207m.g, Carubv10028155m.g,
Carubv10024036m.g, Carubv10011128m.g, Carubv10016555m.g, Carubv10002625m.g, Carubv10023173m.g, Carubv10017908m.g, Carubv10007311m.g, Carubv10002018m.g, Carubv10006538m.g, Carubv10021245m.g, Carubv10025349m.g, Carubv10016019m.g, Carubv10001730m.g, Carubv10002630m.g, Carubv10025569m.g, Carubv10008556m.g, Carubv10016086m.g, Carubv10001027m.g, Carubv10022570m.g, Carubv10000337m.g, Carubv10012034m.g, Carubv10020336m.g, Carubv10023554m.g, Carubv10013438m.g, Carubv10009142m.g
